EMBL GEMs Desulfovibrio vulgaris str Miyazaki F: Sulfur metabolism
Organism: Desulfovibrio vulgaris str Miyazaki F
6 reactions and 5 genes.
The model file names no subsystems; reactions are grouped by the subsystem or pathway that their identifiers have in BiGG, VMH, KEGG or MetaCyc, so a group may be only a fragment of its pathway.

reaction | equation | compartment | EC | gene rule | PMID
APSR: Adenosine 5'-phosphosulfate reductase; | Adenosine 5'-phosphosulfate + Reduced thioredoxin → AMP + 2 H+ + Sulfite + Oxidized thioredoxin | cytosol | 1.8.4.10 | WP_012611336.1 | -
SULR3: Sulfite reductase (ferredoxin dependent) | 8 H+ + Sulfite + 3 Ferredoxin (reduced form 4:2) → 3 H2O + Hydrogen sulfide + 3 Ferredoxin (oxidized form 4:2) | cytosol | - | WP_012611613.1 and WP_012612032.1 | -
TSULR3e: Thiosulfate Reductase | 2 Reduced glutathione + Thiosulfate ⇌ Oxidized glutathione + Hydrogen sulfide + Sulfite | cytosol | 2.8.1.3 | - | -
SULRi: Sulfite reductase (NADPH2) | 5 H+ + 3 NADPH + Sulfite → 3 H2O + Hydrogen sulfide + 3 NADP+ | cytosol | 1.8.1.2 | WP_012611613.1 and WP_012612032.1 | -
SULR2pp: Sulfite reductase (menaquinol) periplasmic | 3 Menaquinol 8 [cytosol] + 2 H+ [periplasm] + Sulfite [periplasm] → 3 Menaquinone 8 [cytosol] + 3 H2O [periplasm] + Hydrogen sulfide [periplasm] | several | - | WP_012612619.1 and WP_015946019.1 | -
SULRpp: Sulfite reductase (cytochrome) periplasmic | 8 H+ + Sulfite + 6 Periplasmic cytochromes c type - reduced → 3 H2O + Hydrogen sulfide + 6 Periplasmic cytochromes c type oxidized | periplasm | - | WP_012612619.1 | -